A KEGG organism pathway
Organism: Nodularia sphaerocarpa (Prokaryotes > Bacteria > Cyanobacteriota > Nodularia)
Genes are placed on KEGG's reference pathway by orthology. The organism may not use every step.

Reactions:
* UDP-N-acetyl-alpha-D-glucosamine => UDP-N-acetyl-3-(1-carboxyvinyl)-D-glucosamine. Phosphoenolpyruvate + UDP-N-acetyl-alpha-D-glucosamine <=> UDP-N-acetyl-3-(1-carboxyvinyl)-D-glucosamine + Orthophosphate (R00660, EC 2.5.1.7). Catalysed by UDP-N-acetylglucosamine 1-carboxyvinyltransferase: murAA (BDGGKGIB_03219).
* UDP-N-acetyl-3-(1-carboxyvinyl)-D-glucosamine => UDP-N-acetylmuramate. UDP-N-acetylmuramate + NAD+ <=> UDP-N-acetyl-3-(1-carboxyvinyl)-D-glucosamine + NADH + H+ (R03191, EC 1.3.1.98). Catalysed by UDP-N-acetylmuramate dehydrogenase: murB (BDGGKGIB_00997).
* UDP-N-acetylmuramate => UDP-N-acetylmuramoyl-L-alanine. ATP + UDP-N-acetylmuramate + L-Alanine <=> ADP + Orthophosphate + UDP-N-acetylmuramoyl-L-alanine (R03193, EC 6.3.2.8). Catalysed by UDP-N-acetylmuramate--alanine ligase: murC (BDGGKGIB_00998).
* UDP-N-acetylmuramoyl-L-alanine => UDP-N-acetylmuramoyl-L-alanyl-D-glutamate. ATP + UDP-N-acetylmuramoyl-L-alanine + D-Glutamate <=> ADP + Orthophosphate + UDP-N-acetylmuramoyl-L-alanyl-D-glutamate (R02783, EC 6.3.2.9). Catalysed by UDP-N-acetylmuramoylalanine--D-glutamate ligase: murD_1 (BDGGKGIB_02934).
* UDP-N-acetylmuramoyl-L-alanyl-gamma-D-glutamyl-L-lysine + D-Alanyl-D-alanine => UDPMurNAc(oyl-L-Ala-D-gamma-Glu-L-Lys-D-Ala-D-Ala). ATP + UDP-N-acetylmuramoyl-L-alanyl-gamma-D-glutamyl-L-lysine + D-Alanyl-D-alanine <=> ADP + Orthophosphate + UDPMurNAc(oyl-L-Ala-D-gamma-Glu-L-Lys-D-Ala-D-Ala) (R04573, EC 6.3.2.10). Catalysed by UDP-N-acetylmuramoyl-tripeptide--D-alanyl-D-alanine ligase: murF (BDGGKGIB_04091).
* UDPMurNAc(oyl-L-Ala-D-gamma-Glu-L-Lys-D-Ala-D-Ala) + di-trans,poly-cis-Undecaprenyl phosphate => MurAc(oyl-L-Ala-D-gamma-Glu-L-Lys-D-Ala-D-Ala)-diphospho-undecaprenol. UDPMurNAc(oyl-L-Ala-D-gamma-Glu-L-Lys-D-Ala-D-Ala) + di-trans,poly-cis-Undecaprenyl phosphate <=> UMP + MurAc(oyl-L-Ala-D-gamma-Glu-L-Lys-D-Ala-D-Ala)-diphospho-undecaprenol (R05629, EC 2.7.8.13). Catalysed by phospho-N-acetylmuramoyl-pentapeptide-transferase: mraY (BDGGKGIB_02256).
* MurAc(oyl-L-Ala-D-gamma-Glu-L-Lys-D-Ala-D-Ala)-diphospho-undecaprenol => Undecaprenyl-diphospho-N-acetylmuramoyl-(N-acetylglucosamine)-L-alanyl-gamma-D-glutamyl-L-lysyl-D-alanyl-D-alanine. MurAc(oyl-L-Ala-D-gamma-Glu-L-Lys-D-Ala-D-Ala)-diphospho-undecaprenol + UDP-N-acetyl-alpha-D-glucosamine <=> Undecaprenyl-diphospho-N-acetylmuramoyl-(N-acetylglucosamine)-L-alanyl-gamma-D-glutamyl-L-lysyl-D-alanyl-D-alanine + UDP (R05662, EC 2.4.1.227). Catalysed by UDP-N-acetylglucosamine--N-acetylmuramyl-(pentapeptide) pyrophosphoryl-undecaprenol N-acetylglucosamine transferase: murG_1 (BDGGKGIB_01236).
* Undecaprenyl-diphospho-N-acetylmuramoyl-(N-acetylglucosamine)-L-alanyl-gamma-D-glutamyl-L-lysyl-D-alanyl-D-alanine => Undecaprenyl-diphospho-N-acetylmuramoyl-(N-acetylglucosamine)-L-alanyl-D-isoglutaminyl-L-lysyl-D-alanyl-D-alanine. ATP + Undecaprenyl-diphospho-N-acetylmuramoyl-(N-acetylglucosamine)-L-alanyl-gamma-D-glutamyl-L-lysyl-D-alanyl-D-alanine + Ammonia <=> ADP + Orthophosphate + Undecaprenyl-diphospho-N-acetylmuramoyl-(N-acetylglucosamine)-L-alanyl-D-isoglutaminyl-L-lysyl-D-alanyl-D-alanine (R05030, EC 6.3.5.13). Catalysed by lipid II isoglutaminyl synthase (glutamine-hydrolysing): BDGGKGIB_03796; lipid II isoglutaminyl synthase (glutamine-hydrolysing): murD_2 (BDGGKGIB_03798).
* UDP-N-acetylmuramoyl-L-alanyl-D-glutamate => UDP-N-acetylmuramoyl-L-alanyl-gamma-D-glutamyl-meso-2,6-diaminopimelate. ATP + UDP-N-acetylmuramoyl-L-alanyl-D-glutamate + meso-2,6-Diaminoheptanedioate <=> ADP + Orthophosphate + UDP-N-acetylmuramoyl-L-alanyl-gamma-D-glutamyl-meso-2,6-diaminopimelate (R02788, EC 6.3.2.13). Catalysed by UDP-N-acetylmuramoyl-L-alanyl-D-glutamate--2,6-diaminopimelate ligase: murE (BDGGKGIB_03721).
* UDP-N-acetylmuramoyl-L-alanyl-gamma-D-glutamyl-meso-2,6-diaminopimelate + D-Alanyl-D-alanine => UDP-N-acetylmuramoyl-L-alanyl-D-glutamyl-6-carboxy-L-lysyl-D-alanyl-D-alanine. ATP + UDP-N-acetylmuramoyl-L-alanyl-gamma-D-glutamyl-meso-2,6-diaminopimelate + D-Alanyl-D-alanine <=> ADP + Orthophosphate + UDP-N-acetylmuramoyl-L-alanyl-D-glutamyl-6-carboxy-L-lysyl-D-alanyl-D-alanine (R04617, EC 6.3.2.10). Catalysed by UDP-N-acetylmuramoyl-tripeptide--D-alanyl-D-alanine ligase: murF.
* UDP-N-acetylmuramoyl-L-alanyl-D-glutamyl-6-carboxy-L-lysyl-D-alanyl-D-alanine + di-trans,poly-cis-Undecaprenyl phosphate => Undecaprenyl-diphospho-N-acetylmuramoyl-L-alanyl-D-glutamyl-meso-2,6-diaminopimeloyl-D-alanyl-D-alanine. UDP-N-acetylmuramoyl-L-alanyl-D-glutamyl-6-carboxy-L-lysyl-D-alanyl-D-alanine + di-trans,poly-cis-Undecaprenyl phosphate <=> UMP + Undecaprenyl-diphospho-N-acetylmuramoyl-L-alanyl-D-glutamyl-meso-2,6-diaminopimeloyl-D-alanyl-D-alanine (R05630, EC 2.7.8.13). Catalysed by phospho-N-acetylmuramoyl-pentapeptide-transferase: mraY.
* Undecaprenyl-diphospho-N-acetylmuramoyl-L-alanyl-D-glutamyl-meso-2,6-diaminopimeloyl-D-alanyl-D-alanine => Undecaprenyl-diphospho-N-acetylmuramoyl-(N-acetylglucosamine)-L-alanyl-D-glutamyl-meso-2,6-diaminopimeloyl-D-alanyl-D-alanine. Undecaprenyl-diphospho-N-acetylmuramoyl-L-alanyl-D-glutamyl-meso-2,6-diaminopimeloyl-D-alanyl-D-alanine + UDP-N-acetyl-alpha-D-glucosamine <=> Undecaprenyl-diphospho-N-acetylmuramoyl-(N-acetylglucosamine)-L-alanyl-D-glutamyl-meso-2,6-diaminopimeloyl-D-alanyl-D-alanine + UDP (R05032, EC 2.4.1.227). Catalysed by UDP-N-acetylglucosamine--N-acetylmuramyl-(pentapeptide) pyrophosphoryl-undecaprenol N-acetylglucosamine transferase: murG_1.
* UDP-N-acetyl-3-(1-carboxyvinyl)-D-glucosamine => UDP-N-acetylmuramate. UDP-N-acetylmuramate + NADP+ <=> UDP-N-acetyl-3-(1-carboxyvinyl)-D-glucosamine + NADPH + H+ (R03192, EC 1.3.1.98). Catalysed by UDP-N-acetylmuramate dehydrogenase: murB.
* D-Alanine <=> D-Alanyl-D-alanine. ATP + 2 D-Alanine <=> ADP + Orthophosphate + D-Alanyl-D-alanine (R01150, EC 6.3.2.4). Catalysed by D-alanine-D-alanine ligase: ddl (BDGGKGIB_03146), vanB (BDGGKGIB_03889).
* trans,trans-Farnesyl diphosphate => di-trans,poly-cis-Undecaprenyl diphosphate. trans,trans-Farnesyl diphosphate + 8 Isopentenyl diphosphate <=> di-trans,poly-cis-Undecaprenyl diphosphate + 8 Diphosphate (R06447, EC 2.5.1.31). Catalysed by undecaprenyl diphosphate synthase: uppS (BDGGKGIB_00961).
* di-trans,poly-cis-Undecaprenyl diphosphate => di-trans,poly-cis-Undecaprenyl phosphate. di-trans,poly-cis-Undecaprenyl diphosphate + H2O <=> di-trans,poly-cis-Undecaprenyl phosphate + Orthophosphate (R05627, EC 3.6.1.27). Catalysed by undecaprenyl-diphosphatase: uppP (BDGGKGIB_00693).

Other genes on the map:
* pbpG_2 (BDGGKGIB_01463): Penicillin-binding protein 2D [K05366; EC 2.4.99.28, 3.4.16.4]
* pbpG_3 (BDGGKGIB_04387): Penicillin-binding protein 2D [K05366; EC 2.4.99.28, 3.4.16.4]
* ftsW (BDGGKGIB_01248): putative peptidoglycan glycosyltransferase FtsW [K03588; EC 2.4.99.28]
* mrdB (BDGGKGIB_03117): Peptidoglycan glycosyltransferase MrdB [K05837; EC 2.4.99.28]
* mrdA (BDGGKGIB_02707): Peptidoglycan D,D-transpeptidase MrdA [K05515; EC 3.4.16.4]
* spoVD (BDGGKGIB_00770): Stage V sporulation protein D [K03587; EC 3.4.16.4]
* dac (BDGGKGIB_04327): D-alanyl-D-alanine carboxypeptidase [K07259; EC 3.4.16.4, 3.4.21.-]
* yodJ (BDGGKGIB_02697): Putative carboxypeptidase YodJ [K07260; EC 3.4.17.14]

The pathway described above: Peptidoglycan biosynthesis - Nodularia sphaerocarpa
KEGG pathway nsph00550
Class: Metabolism > Glycan biosynthesis and metabolism
